A KEGG organism pathway
Organism: Spirosoma linguale (Prokaryotes > Bacteria > Bacteroidota > Spirosoma)
Derived from the reference map by orthology, which does not show that the pathway is active here.

Genes:
Slin_5767: preprotein translocase, SecY subunit [K03076]
Slin_4483: preprotein translocase, SecE subunit [K03073]
Slin_0987: preprotein translocase, SecG subunit [K03075]
Slin_5169: protein-export membrane protein SecD [K12257]
Slin_6327: preprotein translocase, YajC subunit [K03210]
Slin_2014: membrane protein insertase, YidC/Oxa1 family [K03217]
Slin_4938: preprotein translocase, SecA subunit [K03070; EC 7.4.2.8]
Slin_4758: signal recognition particle protein [K03106; EC 3.6.5.4]
ffs (Slin_R0025): SRP RNA; RNA component of signal recognitionparti cle [K01983]
Slin_5354: signal recognition particle-docking protein FtsY [K03110]
Slin_4498: twin-arginine translocation protein, TatA/E family subunit [K03116]
Slin_4969: Sec-independent protein translocase, TatC subunit [K03118]
Slin_0245: signal peptidase I [K03100; EC 3.4.21.89]
Slin_4719: signal peptidase I [K03100; EC 3.4.21.89]
Slin_5729: Lipoprotein signal peptidase-like protein [K03101; EC 3.4.23.36]

This pathway is Protein export - Spirosoma linguale.
KEGG pathway sli03060
Class: Genetic Information Processing > Folding, sorting and degradation
